formaldehyde oxidation II (glutathione-dependent)

Organism: Zea mays P39
Source: MaizeGDB_E2P2_P39 E2P2 pathway table (computationally predicted pathway/genome database)

Identifier: PWY-1801
Synonyms: formaldehyde oxidation II (GSH-dependent)
Pathway class: Formaldehyde Oxidation
Evidence in the reference record: experimental

Summary (from the reference record of this pathway):
This pathway is required for the detoxification of formaldehyde and occurs in both bacteria and eukaryotes. Two enzymes involved in this pathway have been characterized in Arabidopsis thaliana: S-formylglutathione hydrolase [PMID 11888210] and glutathione-dependent formaldehyde dehydrogenase [PMID 8944774, 17087482].

Reactions in order:
1. formaldehyde + glutathione => S-(hydroxymethyl)glutathione (EC 4.4.1.22; RXN-2961; spontaneous)
2. S-(hydroxymethyl)glutathione + NAD(P)+ => S-formylglutathione + NAD(P)H + H+ (EC 1.1.1.284; RXN-2962)
   enzyme: S-(hydroxymethyl)glutathione dehydrogenase, encoded by Zm00040ab276030
3. S-formylglutathione + H2O => H+ + formate + glutathione (EC 3.1.2.12; S-FORMYLGLUTATHIONE-HYDROLASE-RXN)
   enzyme: S-formylglutathione hydrolase, encoded by Zm00040ab011010, Zm00040ab151530, Zm00040ab151540, Zm00040ab386910

Genes (5): Zm00040ab276030, Zm00040ab011010, Zm00040ab151530, Zm00040ab151540, Zm00040ab386910
